Membrane Lipid Metabolism in Pseudomonas aestusnigri VGXO14
Subsystem of EMBL GEMs Pseudomonas aestusnigri VGXO14, a genome-scale metabolic model of Pseudomonas aestusnigri VGXO14. It holds 50 reactions and 38 genes.
The model file names no subsystems; reactions are grouped by the subsystem or pathway that their identifiers have in BiGG, VMH, KEGG or MetaCyc, so a group may be only a fragment of its pathway.

1. Acyl-CoA dehydrogenase (butanoyl-CoA) (ACOAD1f), EC 1.3.99.3
   Butanoyl-CoA + FAD ⇌ Crotonoyl-CoA + FADH2  (cytosol)
   Genes: WP_088273220.1 or WP_088273507.1 or WP_088274320.1 or WP_088275030.1 or WP_088277093.1 or WP_088277145.1 or WP_088277956.1

2. 3-hydroxyacyl-CoA dehydratase (3-hydroxybutanoyl-CoA) (ECOAH1), EC 4.2.1.55
   (S)-3-Hydroxybutanoyl-CoA ⇌ Crotonoyl-CoA + H2O  (cytosol)
   Genes: WP_088273331.1 or QUD69_RS11010 or WP_088274213.1 or WP_088274940.1 or QUD69_RS15140 or QUD69_RS00340 or QUD69_RS00420 or WP_088275964.1 or WP_088275967.1 or WP_088276412.1 or WP_088276514.1

3. Acyl-CoA dehydrogenase (hexanoyl-CoA) (ACOAD2f), EC 1.3.99.3
   FAD + Hexanoyl-CoA (n-C6:0CoA) ⇌ FADH2 + Trans-Hex-2-enoyl-CoA  (cytosol)
   Genes: WP_088273220.1 or WP_088273507.1 or WP_088274320.1 or WP_088275030.1 or WP_088277093.1 or WP_088277145.1 or WP_088277956.1

4. 3-hydroxyacyl-CoA dehydratase (3-hydroxyhexanoyl-CoA) (ECOAH2), EC 4.2.1.74
   (S)-3-Hydroxyhexanoyl-CoA ⇌ H2O + Trans-Hex-2-enoyl-CoA  (cytosol)
   Genes: WP_088273331.1 or QUD69_RS11010 or WP_088274213.1 or WP_088274940.1 or QUD69_RS15140 or QUD69_RS00340 or QUD69_RS00420 or WP_088275967.1 or WP_088276412.1 or WP_088276514.1

5. Acyl-CoA dehydrogenase (octanoyl-CoA) (ACOAD3f), EC 1.3.99.3
   FAD + Octanoyl-CoA (n-C8:0CoA) ⇌ FADH2 + Trans-Oct-2-enoyl-CoA  (cytosol)
   Genes: WP_088273220.1 or WP_088273507.1 or WP_088274320.1 or WP_088275030.1 or WP_088277093.1 or WP_088277145.1 or WP_088277956.1

6. 3-hydroxyacyl-CoA dehydratase (3-hydroxyoctanoyl-CoA) (ECOAH3), EC 4.2.1.74
   (S)-3-Hydroxyoctanoyl-CoA ⇌ H2O + Trans-Oct-2-enoyl-CoA  (cytosol)
   Genes: WP_088273331.1 or QUD69_RS11010 or WP_088274213.1 or WP_088274940.1 or QUD69_RS15140 or QUD69_RS00340 or QUD69_RS00420 or WP_088275967.1 or WP_088276412.1 or WP_088276514.1

7. Acyl-CoA dehydrogenase (dodecanoyl-CoA) (ACOAD5f), EC 1.3.99.3
   Dodecanoyl-CoA (n-C12:0CoA) + FAD → Trans-Dodec-2-enoyl-CoA + FADH2  (cytosol)
   Genes: WP_088273220.1 or WP_088273507.1 or WP_088274320.1 or WP_088275030.1 or WP_088277093.1 or WP_088277145.1 or WP_088277956.1

8. 3-hydroxyacyl-CoA dehydratase (3-hydroxydodecanoyl-CoA) (ECOAH5), EC 4.2.1.74
   (S)-3-Hydroxydodecanoyl-CoA ⇌ Trans-Dodec-2-enoyl-CoA + H2O  (cytosol)
   Genes: WP_088273331.1 or QUD69_RS11010 or WP_088274213.1 or WP_088274940.1 or QUD69_RS15140 or QUD69_RS00340 or QUD69_RS00420 or WP_088275967.1 or WP_088276412.1 or WP_088276514.1

9. Acyl-CoA dehydrogenase (tetradecanoyl-CoA) (ACOAD6f), EC 1.3.99.3
   FAD + Tetradecanoyl-CoA (n-C14:0CoA) ⇌ FADH2 + Trans-Tetradec-2-enoyl-CoA  (cytosol)
   Genes: WP_088273220.1 or WP_088273507.1 or WP_088274320.1 or WP_088275030.1 or WP_088277093.1 or WP_088277145.1 or WP_088277956.1

10. 3-cis-2-trans-enoyl-CoA isomerase (CTECOAI6), EC 5.3.3.8
   Tetradecenoyl-CoA (n-C14:1CoA) ⇌ Trans-Tetradec-2-enoyl-CoA  (cytosol)
   Genes: WP_088273331.1 or QUD69_RS11010 or WP_088273646.1 or WP_088274213.1 or WP_088274940.1 or QUD69_RS00340 or WP_088275967.1

11. 3-hydroxyacyl-CoA dehydratase (3-hydroxytetradecanoyl-CoA) (ECOAH6), EC 4.2.1.74
   (S)-3-Hydroxytetradecanoyl-CoA ⇌ H2O + Trans-Tetradec-2-enoyl-CoA  (cytosol)
   Genes: WP_088273331.1 or QUD69_RS11010 or WP_088274213.1 or WP_088274940.1 or QUD69_RS15140 or QUD69_RS00340 or QUD69_RS00420 or WP_088275967.1 or WP_088276412.1 or WP_088276514.1

12. Acyl-CoA dehydrogenase (octadecanoyl-CoA) (ACOAD8f)
   FAD + Stearoyl-CoA (n-C18:0CoA) ⇌ FADH2 + Trans-Octadec-2-enoyl-CoA  (cytosol)
   Genes: WP_088273220.1 or WP_088273507.1 or WP_088274320.1 or WP_088275030.1 or WP_088277093.1 or WP_088277145.1 or WP_088277956.1

13. 3-cis-2-trans-enoyl-CoA isomerase (CTECOAI8), EC 5.3.3.8
   Octadecenoyl-CoA (n-C18:1CoA) ⇌ Trans-Octadec-2-enoyl-CoA  (cytosol)
   Genes: WP_088273331.1 or QUD69_RS11010 or WP_088273646.1 or WP_088274213.1 or WP_088274940.1 or QUD69_RS00340 or WP_088275967.1

14. 3-hydroxyacyl-CoA dehydratase (3-hydroxyoctadecanoyl-CoA) (ECOAH8), EC 4.2.1.134
   (S)-3-Hydroxyoctadecanoyl-CoA ⇌ H2O + Trans-Octadec-2-enoyl-CoA  (cytosol)
   Genes: WP_088273331.1 or QUD69_RS11010 or WP_088274213.1 or WP_088274940.1 or QUD69_RS00340 or QUD69_RS00420 or WP_088275967.1 or WP_088276412.1

15. 3-cis-2-trans-enoyl-CoA isomerase (CTECOAI7), EC 5.3.3.8
   Hexadecenoyl-CoA (n-C16:1CoA) ⇌ Trans-Hexadec-2-enoyl-CoA  (cytosol)
   Genes: WP_088273331.1 or QUD69_RS11010 or WP_088273646.1 or WP_088274213.1 or WP_088274940.1 or QUD69_RS00340 or WP_088275967.1

16. Acyl-CoA dehydrogenase (hexadecanoyl-CoA) (ACOAD7f), EC 1.3.99.3
   FAD + Palmitoyl-CoA (n-C16:0CoA) ⇌ FADH2 + Trans-Hexadec-2-enoyl-CoA  (cytosol)
   Genes: WP_088273220.1 or WP_088273507.1 or WP_088274320.1 or WP_088275030.1 or WP_088277093.1 or WP_088277145.1 or WP_088277956.1

17. 3-hydroxyacyl-CoA dehydratase (3-hydroxyhexadecanoyl-CoA) (ECOAH7), EC 4.2.1.74
   (S)-3-Hydroxyhexadecanoyl-CoA ⇌ H2O + Trans-Hexadec-2-enoyl-CoA  (cytosol)
   Genes: WP_088273331.1 or QUD69_RS11010 or WP_088274213.1 or WP_088274940.1 or QUD69_RS15140 or QUD69_RS00340 or QUD69_RS00420 or WP_088275967.1 or WP_088276412.1 or WP_088276514.1

18. Acetyl-CoA C-acetyltransferase (ACACT1r), EC 2.3.1.9
   2 Acetyl-CoA ⇌ Acetoacetyl-CoA + CoA  (cytosol)
   Genes: WP_088274948.1 or WP_088274961.1 or WP_088274978.1 or WP_088275975.1 or WP_088276413.1 or WP_088276414.1 or WP_088276739.1

19. 3-hydroxyacyl-CoA dehydrogenase (acetoacetyl-CoA) (HACD1), EC 1.1.1.35
   Acetoacetyl-CoA + H+ + NADH ⇌ (S)-3-Hydroxybutanoyl-CoA + NAD+  (cytosol)
   Genes: WP_088274213.1 or QUD69_RS00340 or QUD69_RS00420 or WP_088276412.1

20. 3-hydroxyacyl-CoA dehydrogenase (acetoacetyl-CoA) (HACD1i), EC 1.1.1.35
   (S)-3-Hydroxybutanoyl-CoA + NAD+ → Acetoacetyl-CoA + H+ + NADH  (cytosol)
   Genes: WP_088273646.1 or WP_088274213.1 or WP_088275065.1 or QUD69_RS00340 or QUD69_RS00420 or WP_088275964.1 or WP_088276412.1 or WP_088276514.1

21. 3-ketoacyl-CoA thiolase (KAT1), EC 2.3.1.9
   Acetoacetyl-CoA + CoA → 2 Acetyl-CoA  (cytosol)
   Genes: WP_088274677.1 or WP_088274961.1 or WP_088276513.1

22. Acetyl-CoA C-acyltransferase (butanoyl-CoA) (r) (ACACT2r), EC 2.3.1.9
   Acetyl-CoA + Butanoyl-CoA ⇌ 3-Oxohexanoyl-CoA + CoA  (cytosol)
   Genes: WP_088274961.1 or WP_088276739.1

23. 3-hydroxyacyl-CoA dehydrogenase (3-oxohexanoyl-CoA) (HACD2), EC 1.1.1.35
   3-Oxohexanoyl-CoA + H+ + NADH ⇌ (S)-3-Hydroxyhexanoyl-CoA + NAD+  (cytosol)
   Genes: WP_088274213.1 or QUD69_RS00340 or QUD69_RS00420 or WP_088276412.1

24. 3-hydroxyacyl-CoA dehydrogenase (3-oxohexanoyl-CoA) (HACD2i), EC 1.1.1.35
   (S)-3-Hydroxyhexanoyl-CoA + NAD+ → 3-Oxohexanoyl-CoA + H+ + NADH  (cytosol)
   Genes: WP_088273646.1 or WP_088274213.1 or WP_088275065.1 or QUD69_RS00340 or QUD69_RS00420 or WP_088276412.1 or WP_088276514.1

25. Acetyl-CoA C-acyltransferase (hexanoyl-CoA) (r) (ACACT3r), EC 2.3.1.9
   Acetyl-CoA + Hexanoyl-CoA (n-C6:0CoA) ⇌ 3-Oxooctanoyl-CoA + CoA  (cytosol)
   Genes: WP_088274961.1 or WP_088276739.1

26. 3-hydroxyacyl-CoA dehydrogenase (3-oxooctanoyl-CoA) (HACD3), EC 1.1.1.35
   3-Oxooctanoyl-CoA + H+ + NADH ⇌ (S)-3-Hydroxyoctanoyl-CoA + NAD+  (cytosol)
   Genes: WP_088274213.1 or QUD69_RS00340 or QUD69_RS00420 or WP_088276412.1

27. 3-hydroxyacyl-CoA dehydrogenase (3-oxooctanoyl-CoA) (HACD3i), EC 1.1.1.35
   (S)-3-Hydroxyoctanoyl-CoA + NAD+ → 3-Oxooctanoyl-CoA + H+ + NADH  (cytosol)
   Genes: WP_088273646.1 or WP_088274213.1 or WP_088275065.1 or QUD69_RS00340 or QUD69_RS00420 or WP_088276412.1 or WP_088276514.1

28. Acetyl-CoA C-acyltransferase (octanoyl-CoA) (r) (ACACT4r), EC 2.3.1.9
   Acetyl-CoA + Octanoyl-CoA (n-C8:0CoA) ⇌ 3-Oxodecanoyl-CoA + CoA  (cytosol)
   Genes: WP_088274961.1 or WP_088276739.1

29. 3-hydroxyacyl-CoA dehydrogenase (3-oxodecanoyl-CoA) (HACD4), EC 1.1.1.35
   3-Oxodecanoyl-CoA + H+ + NADH ⇌ (S)-3-Hydroxydecanoyl-CoA + NAD+  (cytosol)
   Genes: WP_088274213.1 or QUD69_RS00340 or QUD69_RS00420 or WP_088276412.1

30. 3-hydroxyacyl-CoA dehydratase (3-hydroxydecanoyl-CoA) (ECOAH4), EC 4.2.1.74
   (S)-3-Hydroxydecanoyl-CoA ⇌ Trans-Dec-2-enoyl-CoA + H2O  (cytosol)
   Genes: WP_088273331.1 or QUD69_RS11010 or WP_088274213.1 or WP_088274940.1 or QUD69_RS15140 or QUD69_RS00340 or QUD69_RS00420 or WP_088275967.1 or WP_088276412.1 or WP_088276514.1

31. Acyl-CoA dehydrogenase (decanoyl-CoA) (ACOAD4f), EC 1.3.99.3
   Decanoyl-CoA (n-C10:0CoA) + FAD ⇌ Trans-Dec-2-enoyl-CoA + FADH2  (cytosol)
   Genes: WP_088273220.1 or WP_088273507.1 or WP_088274320.1 or WP_088275030.1 or WP_088277093.1 or WP_088277145.1 or WP_088277956.1

32. 3-hydroxyacyl-CoA dehydrogenase (3-oxodecanoyl-CoA) (HACD4i), EC 1.1.1.35
   (S)-3-Hydroxydecanoyl-CoA + NAD+ → 3-Oxodecanoyl-CoA + H+ + NADH  (cytosol)
   Genes: WP_088273646.1 or WP_088274213.1 or WP_088275065.1 or QUD69_RS00340 or QUD69_RS00420 or WP_088276412.1 or WP_088276514.1

33. Acetyl-CoA C-acyltransferase (dodecanoyl-CoA) (r) (ACACT6r), EC 2.3.1.9
   Acetyl-CoA + Dodecanoyl-CoA (n-C12:0CoA) ⇌ 3-Oxotetradecanoyl-CoA + CoA  (cytosol)
   Genes: WP_088274961.1 or WP_088276739.1

34. 3-hydroxyacyl-CoA dehydrogenase (3-oxotetradecanoyl-CoA) (HACD6), EC 1.1.1.35
   3-Oxotetradecanoyl-CoA + H+ + NADH ⇌ (S)-3-Hydroxytetradecanoyl-CoA + NAD+  (cytosol)
   Genes: WP_088274213.1 or QUD69_RS00340 or QUD69_RS00420 or WP_088276412.1

35. 3-hydroxyacyl-CoA dehydrogenase (3-oxotetradecanoyl-CoA) (HACD6i), EC 1.1.1.35
   (S)-3-Hydroxytetradecanoyl-CoA + NAD+ → 3-Oxotetradecanoyl-CoA + H+ + NADH  (cytosol)
   Genes: WP_088273646.1 or WP_088274213.1 or WP_088275065.1 or QUD69_RS00340 or QUD69_RS00420 or WP_088276412.1 or WP_088276514.1

36. Acetyl-CoA C-acyltransferase (tetradecanoyl-CoA) (r) (ACACT7r), EC 2.3.1.9
   Acetyl-CoA + Tetradecanoyl-CoA (n-C14:0CoA) ⇌ 3-Oxohexadecanoyl-CoA + CoA  (cytosol)
   Genes: WP_088274961.1 or WP_088276739.1

37. 3-hydroxyacyl-CoA dehydrogenase (3-oxohexadecanoyl-CoA) (HACD7), EC 1.1.1.35
   3-Oxohexadecanoyl-CoA + H+ + NADH ⇌ (S)-3-Hydroxyhexadecanoyl-CoA + NAD+  (cytosol)
   Genes: WP_088274213.1 or QUD69_RS00340 or QUD69_RS00420 or WP_088276412.1

38. 3-hydroxyacyl-CoA dehydrogenase (3-oxohexadecanoyl-CoA) (HACD7i), EC 1.1.1.35
   (S)-3-Hydroxyhexadecanoyl-CoA + NAD+ → 3-Oxohexadecanoyl-CoA + H+ + NADH  (cytosol)
   Genes: WP_088273646.1 or WP_088274213.1 or WP_088275065.1 or QUD69_RS00340 or QUD69_RS00420 or WP_088276412.1 or WP_088276514.1

39. Acetyl-CoA acyltransferase (hexadecanoyl-CoA), (r) (ACACT8r)
   3-Oxooctadecanoyl-CoA + CoA ⇌ Acetyl-CoA + Palmitoyl-CoA (n-C16:0CoA)  (cytosol)
   Genes: WP_088274961.1

40. Acetyl-CoA carboxylase (ACCOAC), EC 6.4.1.2
   Acetyl-CoA + ATP + Bicarbonate → ADP + H+ + Malonyl-CoA + Phosphate  (cytosol)
   Genes: WP_088273407.1 and WP_088273459.1 and WP_088273460.1 and accD

41. Malonyl-CoA-ACP transacylase (MCOATA), EC 2.3.1.86
   Acyl carrier protein + Malonyl-CoA ⇌ CoA + Malonyl-[acyl-carrier protein]  (cytosol)
   Genes: WP_088275385.1

42. Beta-ketoacyl-ACP synthase (KAS14), EC 2.3.1.86
   Acetyl-ACP + H+ + Malonyl-[acyl-carrier protein] → Acyl carrier protein + Acetoacetyl-ACP + CO2  (cytosol)
   Genes: QUD69_RS15620 or WP_088275275.1 or WP_088276264.1

43. Acetyl-CoA ACP transacylase (ACOATA), EC 2.3.1.86
   Acyl carrier protein + Acetyl-CoA ⇌ Acetyl-ACP + CoA  (cytosol)
   Genes: QUD69_RS15620 or WP_088275275.1 or WP_088276264.1 or (QUD69_RS15620 and acpP)

44. Beta-ketoacyl-ACP synthase (2) (KAS15), EC 2.3.1.180
   Acetyl-CoA + H+ + Malonyl-[acyl-carrier protein] → Acetoacetyl-ACP + CO2 + CoA  (cytosol)
   Genes: QUD69_RS15620

45. Malonyl-ACP decarboxylase (MACPD), EC 4.1.1.87
   H+ + Malonyl-[acyl-carrier protein] → Acetyl-ACP + CO2  (cytosol)
   Genes: QUD69_RS15620 or WP_088275275.1

46. Acetyl-CoA C-acyltransferase (decanoyl-CoA) (r) (ACACT5r), EC 2.3.1.9
   3-Oxododecanoyl-CoA + CoA → Acetyl-CoA + Decanoyl-CoA (n-C10:0CoA)  (cytosol)
   Genes: WP_088274961.1 or WP_088276739.1

47. 3-hydroxyacyl-CoA dehydrogenase (3-oxododecanoyl-CoA) (HACD5), EC 1.1.1.35
   3-Oxododecanoyl-CoA + H+ + NADH ⇌ (S)-3-Hydroxydodecanoyl-CoA + NAD+  (cytosol)
   Genes: WP_088274213.1 or QUD69_RS00340 or QUD69_RS00420 or WP_088276412.1

48. 3-hydroxyacyl-CoA dehydrogenase (3-oxododecanoyl-CoA) (HACD5i), EC 1.1.1.35
   (S)-3-Hydroxydodecanoyl-CoA + NAD+ → 3-Oxododecanoyl-CoA + H+ + NADH  (cytosol)
   Genes: WP_088273646.1 or WP_088274213.1 or WP_088275065.1 or QUD69_RS00340 or QUD69_RS00420 or WP_088276412.1 or WP_088276514.1

49. 3-hydroxyacyl-CoA dehydrogenase (3-oxooctadecanoyl-CoA), peroxisomal (HACD8), EC 1.1.1.35
   3-Oxooctadecanoyl-CoA + H+ + NADH ⇌ (S)-3-Hydroxyoctadecanoyl-CoA + NAD+  (cytosol)
   Genes: WP_088274213.1 or QUD69_RS00340 or QUD69_RS00420 or WP_088276412.1

50. 3-hydroxyacyl-CoA dehydrogenase (3-oxooctadecanoyl-CoA) (HACD8i), EC 1.1.1.35
   (S)-3-Hydroxyoctadecanoyl-CoA + NAD+ → 3-Oxooctadecanoyl-CoA + H+ + NADH  (cytosol)
   Genes: WP_088273646.1 or WP_088274213.1 or QUD69_RS00340 or QUD69_RS00420 or WP_088276412.1